A KEGG organism pathway
Organism: Streptomyces carpaticus SCPM-O-B-9993 (Prokaryotes > Bacteria > Actinomycetota > Kitasatosporales)
Projected from a reference pathway through KEGG orthologs, so not all of it need apply to this organism.
Only part of this genome's gene assignments is listed here.

## Reactions
  3-Phospho-D-glyceroyl phosphate => D-Glyceraldehyde 3-phosphate. D-Glyceraldehyde 3-phosphate + Orthophosphate + NAD+ <=> 3-Phospho-D-glyceroyl phosphate + NADH + H+ (R01061, EC 1.2.1.12). Catalysed by glyceraldehyde 3-phosphate dehydrogenase (phosphorylating): gap (N0X72_05585).
  D-Fructose 1,6-bisphosphate => D-Fructose 6-phosphate. D-Fructose 1,6-bisphosphate + H2O <=> D-Fructose 6-phosphate + Orthophosphate (R00762, EC 3.1.3.11). Catalysed by fructose-1,6-bisphosphatase II: glpX (N0X72_18930).
  Phosphoenolpyruvate => Oxaloacetate. Orthophosphate + Oxaloacetate <=> H2O + Phosphoenolpyruvate + CO2 (R00345, EC 4.1.1.31). Catalysed by phosphoenolpyruvate carboxylase: ppc (N0X72_10785).

This pathway is Carbon fixation in photosynthetic organisms - Streptomyces carpaticus SCPM-O-B-9993.
KEGG pathway scaf00710
Class: Metabolism > Energy metabolism
